Organism: Candidatus Synechococcus spongiarum. Proteins placed by automatic annotation (unreviewed entries).

Sub-pathway: D-ribose 5-phosphate from D-ribulose 5-phosphate (non-oxidative stage)
Step 1 of 1: ribose-5-phosphate isomerase (EC 5.3.1.6). Genes: rpiA (FLM9_1304, A0A165AGJ8)
  aldehydo-D-ribose 5-phosphate = D-ribulose 5-phosphate [RHEA:14657]

Sub-pathway: D-glyceraldehyde 3-phosphate and beta-D-fructose 6-phosphate from D-ribose 5-phosphate and D-xylulose 5-phosphate (non-oxidative stage)
Step 2 of 3: transaldolase (EC 2.2.1.2). Genes: tal (FLM9_171, A0A165AEJ0)
  D-sedoheptulose 7-phosphate + D-glyceraldehyde 3-phosphate = D-erythrose 4-phosphate + beta-D-fructose 6-phosphate [RHEA:17053]

Sub-pathway: D-ribulose 5-phosphate from D-glucose 6-phosphate (oxidative stage)
Step 3 of 3: phosphogluconate dehydrogenase (NADP(+)-dependent, decarboxylating) (EC 1.1.1.44). Genes: FLM9_466 (A0A164Y284)
  6-phospho-D-gluconate + NADP(+) = D-ribulose 5-phosphate + CO2 + NADPH [RHEA:10116]

Pathway: pentose phosphate pathway (carbohydrate degradation) in Candidatus Synechococcus spongiarum.
